Organism: Sphingobacterium corticibacter. Proteins placed by automatic annotation (unreviewed entries).

Sub-pathway: L-histidine from 5-phospho-alpha-D-ribose 1-diphosphate
Step 1 of 9: ATP phosphoribosyltransferase (EC 2.4.2.17). Genes: hisG (DC487_03730, A0A2T8HMR2)
  1-(5-phospho-beta-D-ribosyl)-ATP + diphosphate = 5-phospho-alpha-D-ribose 1-diphosphate + ATP [RHEA:18473]
Step 3 of 9: phosphoribosyl-AMP cyclohydrolase (EC 3.5.4.19); phosphoribosyl-ATP diphosphatase (EC 3.6.1.31). Genes: hisI (DC487_15350, A0A2T8HFC9)
  1-(5-phospho-beta-D-ribosyl)-5'-AMP + H2O = 1-(5-phospho-beta-D-ribosyl)-5-[(5-phospho-beta-D-ribosylamino)methylideneamino]imidazole-4-carboxamide [RHEA:20049]
  1-(5-phospho-beta-D-ribosyl)-ATP + H2O = 1-(5-phospho-beta-D-ribosyl)-5'-AMP + diphosphate + H(+) [RHEA:22828]
Step 4 of 9: 1-(5-phosphoribosyl)-5-[(5-phosphoribosylamino)methylideneamino]imidazole-4-carboxamide isomerase (EC 5.3.1.16). Genes: hisA (DC487_15360, A0A2T8HFN0)
  1-(5-phospho-beta-D-ribosyl)-5-[(5-phospho-beta-D-ribosylamino)methylideneamino]imidazole-4-carboxamide = 5-[(5-phospho-1-deoxy-D-ribulos-1-ylimino)methylamino]-1-(5-phospho-beta-D-ribosyl)imidazole-4-carboxamide [RHEA:15469]
Step 5 of 9: imidazole glycerol-phosphate synthase (EC 4.3.2.10). Genes: hisF (DC487_15355, A0A2T8HFC7)
  5-[(5-phospho-1-deoxy-D-ribulos-1-ylimino)methylamino]-1-(5-phospho-beta-D-ribosyl)imidazole-4-carboxamide + L-glutamine = D-erythro-1-(imidazol-4-yl)glycerol 3-phosphate + 5-amino-1-(5-phospho-beta-D-ribosyl)imidazole-4-carboxamide + L-glutamate + H(+) [RHEA:24793]
Step 5 of 9: imidazole glycerol-phosphate synthase (EC 4.3.2.10); glutaminase (EC 3.5.1.2). Genes: hisH (DC487_15365, A0A2T8HFC1)
  5-[(5-phospho-1-deoxy-D-ribulos-1-ylimino)methylamino]-1-(5-phospho-beta-D-ribosyl)imidazole-4-carboxamide + L-glutamine = D-erythro-1-(imidazol-4-yl)glycerol 3-phosphate + 5-amino-1-(5-phospho-beta-D-ribosyl)imidazole-4-carboxamide + L-glutamate + H(+) [RHEA:24793]
  L-glutamine + H2O = L-glutamate + NH4(+) [RHEA:15889]
Step 6 of 9: imidazoleglycerol-phosphate dehydratase (EC 4.2.1.19); histidinol-phosphatase (EC 3.1.3.15). Genes: hisB (DC487_15370, A0A2T8HFA9)
  D-erythro-1-(imidazol-4-yl)glycerol 3-phosphate = 3-(imidazol-4-yl)-2-oxopropyl phosphate + H2O [RHEA:11040]
  L-histidinol phosphate + H2O = L-histidinol + phosphate [RHEA:14465]
Step 7 of 9: histidinol-phosphate transaminase (EC 2.6.1.9). Genes: hisC (DC487_15375, A0A2T8HFA4)
  L-histidinol phosphate + 2-oxoglutarate = 3-(imidazol-4-yl)-2-oxopropyl phosphate + L-glutamate [RHEA:23744]
Step 9 of 9: histidinol dehydrogenase (EC 1.1.1.23). Genes: hisD (DC487_03725, A0A2T8HMS8)
  L-histidinol + 2 NAD(+) + H2O = L-histidine + 2 NADH + 3 H(+) [RHEA:20641]

Pathway: L-histidine biosynthesis (amino-acid biosynthesis) in Sphingobacterium corticibacter.
